Pathway: Homologous recombination - Dickeya solani IPO 2222
KEGG pathway dso03440
Organism: Dickeya solani IPO 2222 (Prokaryotes > Bacteria > Enterobacteria > Dickeya)
Projected from a reference pathway through KEGG orthologs, so not all of it need apply to this organism.
Class: Genetic Information Processing > Replication and repair

## Genes
* A4U42_12540: single-stranded-DNA-specific exonuclease RecJ [K07462; EC 3.1.-.-]
* A4U42_05120: single-stranded DNA-binding protein [K03111]
* recF (A4U42_09125): DNA replication/repair protein RecF [K03629]
* recO (A4U42_03360): DNA repair protein RecO [K03584]
* recR (A4U42_14690): recombination protein RecR [K06187]
* recA (A4U42_03875): DNA recombination/repair protein RecA [K03553]
* A4U42_08685: DNA polymerase I [K02335; EC 2.7.7.7]
* ruvA (A4U42_19020): Holliday junction DNA helicase RuvA [K03550]
* ruvB (A4U42_19025): Holliday junction DNA helicase RuvB [K03551; EC 5.6.2.4]
* ruvC (A4U42_19010): crossover junction endodeoxyribonuclease RuvC [K01159; EC 3.1.21.10]
* A4U42_08620: ATP-dependent DNA helicase RecG [K03655; EC 5.6.2.4]
* A4U42_20065: exodeoxyribonuclease V subunit beta [K03582; EC 3.1.11.5]
* A4U42_20070: exodeoxyribonuclease V subunit gamma [K03583; EC 3.1.11.5]
* A4U42_20060: exodeoxyribonuclease V subunit alpha [K03581; EC 3.1.11.5]
* dnaE (A4U42_14035): DNA polymerase III subunit alpha [K02337; EC 2.7.7.7]
* A4U42_09120: DNA polymerase III subunit beta [K02338; EC 2.7.7.7]
* A4U42_14680: DNA polymerase III subunit gamma/tau [K02343; EC 2.7.7.7]
* holA (A4U42_15080): DNA polymerase III subunit delta [K02340; EC 2.7.7.7]
* A4U42_00960: DNA polymerase III subunit delta' [K02341; EC 2.7.7.7]
* A4U42_03685: DNA polymerase III subunit epsilon [K02342; EC 2.7.7.7]
* A4U42_19095: DNA polymerase III subunit theta [K02345; EC 2.7.7.7]
* A4U42_11120: DNA polymerase III subunit chi [K02339; EC 2.7.7.7]
* A4U42_12395: DNA polymerase III subunit psi [K02344; EC 2.7.7.7]
* A4U42_07870: primosomal protein N' [K04066; EC 5.6.2.4]
* A4U42_04800: primosomal replication protein N [K02686]
* A4U42_14660: prephenate dehydrogenase [K04067]
